Organism: Evansella caseinilytica. Proteins placed by automatic annotation (unreviewed entries).

Sub-pathway: iminoaspartate from L-aspartate (oxidase route)
Step 1 of 1: L-aspartate oxidase (EC 1.4.3.16). Genes: SAMN05421736_10717 (A0A1H3QQU7)
  L-aspartate + O2 = iminosuccinate + H2O2 [RHEA:25876]

Sub-pathway: nicotinate D-ribonucleotide from nicotinate
Step 1 of 1: nicotinate phosphoribosyltransferase (EC 6.3.4.21); nicotinate-nucleotide diphosphorylase (carboxylating) (EC 2.4.2.19). Genes: SAMN05421736_10942 (A0A1H3RUD2)
  5-phospho-alpha-D-ribose 1-diphosphate + nicotinate + ATP + H2O = nicotinate beta-D-ribonucleotide + ADP + phosphate + diphosphate [RHEA:36163]
  nicotinate beta-D-ribonucleotide + CO2 + diphosphate = quinolinate + 5-phospho-alpha-D-ribose 1-diphosphate + 2 H(+) [RHEA:12733]

Sub-pathway: quinolinate from iminoaspartate
Step 1 of 1: quinolinate synthase (EC 2.5.1.72). Genes: nadA (SAMN05421736_10715, A0A1H3QS82)
  iminosuccinate + dihydroxyacetone phosphate = quinolinate + phosphate + 2 H2O + H(+) [RHEA:25888]

Sub-pathway: nicotinate D-ribonucleotide from quinolinate
Step 1 of 1: nicotinate-nucleotide diphosphorylase (carboxylating) (EC 2.4.2.19). Genes: SAMN05421736_10716 (A0A1H3QQS6)
  nicotinate beta-D-ribonucleotide + CO2 + diphosphate = quinolinate + 5-phospho-alpha-D-ribose 1-diphosphate + 2 H(+) [RHEA:12733]

Sub-pathway: deamido-NAD(+) from nicotinate D-ribonucleotide
Step 1 of 1: nicotinate-nucleotide adenylyltransferase (EC 2.7.7.18). Genes: nadD (SAMN05421736_102130, A0A1H3KG81)
  nicotinate beta-D-ribonucleotide + ATP + H(+) = deamido-NAD(+) + diphosphate [RHEA:22860]

Sub-pathway: NAD(+) from deamido-NAD(+) (ammonia route)
Step 1 of 1: NAD(+) synthase (EC 6.3.1.5). Genes: nadE (SAMN05421736_1325, A0A1H3V0C0)
  deamido-NAD(+) + NH4(+) + ATP = AMP + diphosphate + NAD(+) + H(+) [RHEA:21188]

Pathway: NAD(+) biosynthesis (cofactor biosynthesis) in Evansella caseinilytica.
